MapMan bin: RNA biosynthesis > RNA polymerase II-dependent transcription > transcription co-activation > TFIId complex > component HAF/TAF1
Species: Dioscorea dumetorum
Database: MapMan bin assignment (PLAZA 5.0)
Identifier: 15.3.4.2.2
Parent bin: RNA biosynthesis > RNA polymerase II-dependent transcription > transcription co-activation > TFIId complex

Genes assigned to this bin (1):
- DDU445G0161
